L-homocysteine biosynthesis in Pelagerythrobacter marensis

Class: Amino-acid biosynthesis. Proteins placed by automatic annotation (unreviewed entries).

Sub-pathway: L-homocysteine from S-adenosyl-L-homocysteine
Step 1 of 1: adenosylhomocysteinase (EC 3.13.2.1). Genes: ahcY (AM2010_1081, A0A0G3X960)
  S-adenosyl-L-homocysteine + H2O = L-homocysteine + adenosine [RHEA:21708]
